Organism: Rhodoplanes Z2-YC6860, genome GCF_001579845.1 (Alphaproteobacteria); 4 of 37 orthologous groups of one pathway present.

- MltE, Lytic murein transglycosylase or regulatory protein (may contain LysM/invasin domain), includes type III secretion system proteins IagB/IpgF/YsaH (COG0741): RHPLAN_RS04545 (WP_068014222.1, 309 aa), RHPLAN_RS05415 (WP_157100073.1, 545 aa), RHPLAN_RS19875 (WP_237179866.1, 832 aa), RHPLAN_RS33020 (WP_068027722.1, 348 aa), RHPLAN_RS38755 (WP_237180235.1, 163 aa)
- SctL, Flagellar biosynthesis/Type III secretion system stator protein FliH/YscL/OrgB/HrpE, SctL family (COG1317): RHPLAN_RS31690 (WP_198164591.1, 214 aa)
- SctN, Flagellar biosynthesis/Type III secretion system ATPase FliI/YscN/InvC/EscN, SctN family (COG1157): RHPLAN_RS31795 (WP_068027084.1, 444 aa)
- SctQ, Flagellar biosynthesis/Type III secretion system protein FliN/YscQ/SpaO/HrcQ, SctQ family (COG1886): RHPLAN_RS22105 (WP_068022008.1, 80 aa), RHPLAN_RS31695 (WP_068027028.1, 117 aa)
Not found in this genome: FlgN (COG3418), LcrH (COG6021), LcrQ (COG6030), SctA (COG6009), SctB (COG6010), SctD (COG6011), SctE (COG5613), SctF (COG6012), SctG (COG3126), SctI (COG6013), SctJ (COG4669), SctK (COG6014), SctO (COG6015), SctP (COG6016), SctR (COG4790), SctS (COG4794), SctT (COG4791), SctU (COG4792), SctV (COG4789), SctW (COG6017), SycN (COG6023), TyeA (COG6024), YlqH (COG2257), YopE (COG6025), YopH (COG5599), YopM (COG4886), YopP (COG6026), YopR (COG6028), YopT (COG6029), YscB (COG6020), YscE (COG6019), YscG (COG6018), YscX (COG6022)

Pathway or system: Type III secretion system.
